Glycerophospholipid metabolism in Sulfuritortus calidifontis

Class: Membrane lipid metabolism. Proteins placed by automatic annotation (unreviewed entries).

Member: glycerol-3-phosphate dehydrogenase [NAD(P)(+)] (EC 1.1.1.94); glycerol-3-phosphate dehydrogenase (NAD(+)) (EC 1.1.1.8). Genes: gpsA (EDC61_10720, A0A4V6NYR4)
  sn-glycerol 3-phosphate + NAD(+) = dihydroxyacetone phosphate + NADH + H(+) [RHEA:11092]
  sn-glycerol 3-phosphate + NADP(+) = dihydroxyacetone phosphate + NADPH + H(+) [RHEA:11096]
